Organism: Calditerricola satsumensis. Proteins placed by automatic annotation (unreviewed entries).

Sub-pathway: indole and pyruvate from L-tryptophan
Step 1 of 1: tryptophanase (EC 4.1.99.1). Genes: tnaA (GCM10007043_12860, A0A8J3BAR6)
  L-tryptophan + H2O = indole + pyruvate + NH4(+) [RHEA:19553]

Pathway: L-tryptophan degradation via pyruvate pathway (amino-acid degradation) in Calditerricola satsumensis.
